AMP biosynthesis via salvage pathway in Hymenobacter swuensis DY53

Class: Purine metabolism. Proteins placed by automatic annotation (unreviewed entries).

Sub-pathway: AMP from ADP
Step 1 of 1: adenylate kinase (EC 2.7.4.3). Genes: adk (Hsw_0830, W8F3V3)
  AMP + ATP = 2 ADP [RHEA:12973]
